One subsystem of EMBL GEMs Alicyclobacillus macrosporangiidus CPP55, a genome-scale metabolic model of Alicyclobacillus macrosporangiidus CPP55: 112 reactions and 53 genes.
The model file names no subsystems; reactions are grouped by the subsystem or pathway that their identifiers have in BiGG, VMH, KEGG or MetaCyc, so a group may be only a fragment of its pathway.

- Acetoacetyl-ACP + H+ + NADPH <=> (3R)-3-Hydroxyacyl-[acyl-carrier protein] + NADP+ in the cytosol. 3-oxoacyl-[acyl-carrier-protein] reductase (n-C4:0) (EC 1.1.1.100), encoded by WP_029420550.1 or WP_029421227.1 or WP_029421325.1 or WP_081841222.1 or WP_081841253.1.
- (3R)-3-Hydroxyacyl-[acyl-carrier protein] => But-2-enoyl-[acyl-carrier protein] + H2O in the cytosol. 3-hydroxyacyl-[acyl-carrier-protein] dehydratase (n-C4:0) (EC 4.2.1.58), no gene assigned.
- But-2-enoyl-[acyl-carrier protein] + H+ + NADH => Butyryl-ACP (n-C4:0ACP) + NAD+ in the cytosol. Enoyl-[acyl-carrier-protein] reductase (NADH) (n-C4:0) (EC 2.3.1.-), encoded by WP_029421268.1.
- Butyryl-ACP (n-C4:0ACP) + H+ + Malonyl-[acyl-carrier protein] => 3-Oxohexanoyl-[acyl-carrier protein] + Acyl carrier protein + CO2 in the cytosol. 3-oxoacyl-[acyl-carrier-protein] synthase (n-C6:0) (EC 2.3.1.86), encoded by WP_029420548.1 or WP_029420552.1 or WP_029421168.1.
- 3-Oxohexanoyl-[acyl-carrier protein] + H+ + NADPH <=> (R)-3-Hydroxyhexanoyl-[acyl-carrier protein] + NADP+ in the cytosol. 3-oxoacyl-[acyl-carrier-protein] reductase (n-C6:0) (EC 2.3.1.86), encoded by WP_029420550.1 or WP_029421227.1 or WP_029421325.1 or WP_081841222.1 or WP_081841253.1.
- (R)-3-Hydroxyhexanoyl-[acyl-carrier protein] => H2O + Trans-Hex-2-enoyl-[acyl-carrier protein] in the cytosol. 3-hydroxyacyl-[acyl-carrier-protein] dehydratase (n-C6:0) (EC 4.2.1.59), no gene assigned.
- H+ + NADH + Trans-Hex-2-enoyl-[acyl-carrier protein] => Hexanoyl-ACP (n-C6:0ACP) + NAD+ in the cytosol. Enoyl-[acyl-carrier-protein] reductase (NADH) (n-C6:0) (EC 2.3.1.-), encoded by WP_029421268.1.
- H+ + Hexanoyl-ACP (n-C6:0ACP) + Malonyl-[acyl-carrier protein] => 3-Oxooctanoyl-[acyl-carrier protein] + Acyl carrier protein + CO2 in the cytosol. 3-oxoacyl-[acyl-carrier-protein] synthase (n-C8:0) (EC 2.3.1.86), encoded by WP_029420548.1 or WP_029420552.1 or WP_029421168.1.
- 3-Oxooctanoyl-[acyl-carrier protein] + H+ + NADPH <=> (R)-3-Hydroxyoctanoyl-[acyl-carrier protein] + NADP+ in the cytosol. 3-oxoacyl-[acyl-carrier-protein] reductase (n-C8:0) (EC 2.3.1.86), encoded by WP_029420550.1 or WP_029421227.1 or WP_029421325.1 or WP_081841222.1 or WP_081841253.1.
- Acyl carrier protein + ATP + Tetradecanoate (n-C14:0) => AMP + Myristoyl-ACP (n-C14:0ACP) + Diphosphate in the cytosol. Acyl-[acyl-carrier-protein] synthetase (n-C14:0) (EC 6.2.1.20), encoded by WP_029421569.1.
- H+ + Malonyl-[acyl-carrier protein] + Myristoyl-ACP (n-C14:0ACP) => 3-Oxohexadecanoyl-[acyl-carrier protein] + Acyl carrier protein + CO2 in the cytosol. 3-oxoacyl-[acyl-carrier-protein] synthase (n-C16:0) (EC 2.3.1.86), encoded by WP_029420548.1 or WP_029420552.1 or WP_029421168.1.
- 3-Oxohexadecanoyl-[acyl-carrier protein] + H+ + NADPH <=> R-3-hydroxypalmitoyl-[acyl-carrier protein] + NADP+ in the cytosol. 3-oxoacyl-[acyl-carrier-protein] reductase (n-C16:0) (EC 2.3.1.86), encoded by WP_029420550.1 or WP_029421227.1 or WP_029421325.1 or WP_081841222.1 or WP_081841253.1.
- R-3-hydroxypalmitoyl-[acyl-carrier protein] => H2O + Trans-Hexadec-2-enoyl-[acyl-carrier protein] in the cytosol. 3-hydroxyacyl-[acyl-carrier-protein] dehydratase (n-C16:0) (EC 4.2.1.59), no gene assigned.
- H+ + NADH + Trans-Hexadec-2-enoyl-[acyl-carrier protein] => NAD+ + Palmitoyl-ACP (n-C16:0ACP) in the cytosol. Enoyl-[acyl-carrier-protein] reductase (NADH) (n-C16:0) (EC 1.3.1.9), encoded by WP_029421268.1.
- H+ + Malonyl-[acyl-carrier protein] + Palmitoyl-ACP (n-C16:0ACP) => 3-Oxooctadecanoyl-[acyl-carrier protein] + Acyl carrier protein + CO2 in the cytosol. 3-oxoacyl-[acyl-carrier-protein] synthase (n-C18:0) (EC 2.3.1.41), encoded by WP_029420548.1 or WP_029420552.1 or WP_029421168.1.
- 3-Oxooctadecanoyl-[acyl-carrier protein] + H+ + NADPH <=> (R)-3-Hydroxyoctadecanoyl-[acyl-carrier protein] + NADP+ in the cytosol. 3-oxoacyl-[acyl-carrier-protein] reductase (n-C18:0) (EC 1.1.1.100), encoded by WP_029420550.1 or WP_029421227.1 or WP_029421325.1 or WP_081841222.1 or WP_081841253.1.
- (R)-3-Hydroxyoctadecanoyl-[acyl-carrier protein] => H2O + Trans-octadec-2-enoyl-[acyl-carrier protein] in the cytosol. 3-hydroxyacyl-[acyl-carrier-protein] dehydratase (n-C18:0) (EC 4.2.1.61), no gene assigned.
- H+ + NADH + Trans-octadec-2-enoyl-[acyl-carrier protein] => NAD+ + Octadecanoyl-ACP (n-C18:0ACP) in the cytosol. Enoyl-[acyl-carrier-protein] reductase (NADH) (n-C18:0) (EC 1.3.1.9), encoded by WP_029421268.1.
- Acyl carrier protein + ATP + Hexadecanoate (n-C16:0) => AMP + Palmitoyl-ACP (n-C16:0ACP) + Diphosphate in the cytosol. Acyl-[acyl-carrier-protein] synthetase  (n-C16:0) (EC 6.2.1.20), encoded by WP_029421569.1.
- Acyl carrier protein + ATP + Hexadecenoate (n-C16:1) => AMP + Cis-hexadec-9-enoyl-[acyl-carrier protein] (n-C16:1) + Diphosphate in the cytosol. Acyl-[acyl-carrier-protein] synthetase  (n-C16:1), encoded by WP_029421569.1.
- H+ + Cis-hexadec-9-enoyl-[acyl-carrier protein] (n-C16:1) + Malonyl-[acyl-carrier protein] => 3-oxo-cis-vacc-11-enoyl-[acyl-carrier protein] + Acyl carrier protein + CO2 in the cytosol. 3-oxoacyl-[acyl-carrier-protein] synthase (n-C18:1) (EC 2.3.1.179), encoded by WP_029420548.1 or WP_029420552.1 or WP_029421168.1.
- 3-oxo-cis-vacc-11-enoyl-[acyl-carrier protein] + H+ + NADPH => (R)-3-hydroxy-cis-vacc-11-enoyl-[acyl-carrier protein] + NADP+ in the cytosol. 3-oxoacyl-[acyl-carrier-protein] reductase (n-C18:1) (EC 1.1.1.100), encoded by WP_029420550.1 or WP_029421227.1 or WP_029421325.1 or WP_081841222.1 or WP_081841253.1.
- (R)-3-hydroxy-cis-vacc-11-enoyl-[acyl-carrier protein] => H2O + Trans-3-cis-11-vacceoyl-[acyl-carrier protein] in the cytosol. 3-hydroxyacyl-[acyl-carrier-protein] dehydratase (n-C18:1) (EC 4.2.1.61), no gene assigned.
- H+ + NADH + Trans-3-cis-11-vacceoyl-[acyl-carrier protein] => NAD+ + Cis-octadec-11-enoyl-[acyl-carrier protein] (n-C18:1) in the cytosol. Enoyl-[acyl-carrier-protein] reductase (NADH) (n-C18:1) (EC 1.3.1.9), encoded by WP_029421268.1.
- Acyl carrier protein + ATP + Octadecenoate (n-C18:1) => AMP + Cis-octadec-11-enoyl-[acyl-carrier protein] (n-C18:1) + Diphosphate in the cytosol. Acyl-[acyl-carrier-protein] synthetase  (n-C18:1), encoded by WP_029421569.1.
- Acyl carrier protein + ATP + Octadecanoate (n-C18:0) => AMP + Octadecanoyl-ACP (n-C18:0ACP) + Diphosphate in the cytosol. Acyl-[acyl-carrier-protein] synthetase  (n-C18:0) (EC 6.2.1.20), encoded by WP_029421569.1.
- Acyl carrier protein + ATP + Dodecanoate (n-C12:0) => AMP + Dodecanoyl-ACP (n-C12:0ACP) + Diphosphate in the cytosol. Acyl-[acyl-carrier-protein] synthetase  (n-C12:0) (EC 6.2.1.), encoded by WP_029421569.1.
- Dodecanoyl-ACP (n-C12:0ACP) + H+ + Malonyl-[acyl-carrier protein] => 3-Oxotetradecanoyl-[acyl-carrier protein] + Acyl carrier protein + CO2 in the cytosol. 3-oxoacyl-[acyl-carrier-protein] synthase (n-C14:0) (EC 2.3.1.86), encoded by WP_029420548.1 or WP_029420552.1 or WP_029421168.1.
- 3-Oxotetradecanoyl-[acyl-carrier protein] + H+ + NADPH <=> (R)-3-Hydroxytetradecanoyl-[acyl-carrier protein] + NADP+ in the cytosol. 3-oxoacyl-[acyl-carrier-protein] reductase (n-C14:0) (EC 2.3.1.86), encoded by WP_029420550.1 or WP_029421227.1 or WP_029421325.1 or WP_081841222.1 or WP_081841253.1.
- Acyl carrier protein + ATP + Decanoate (n-C10:0) => AMP + Decanoyl-ACP (n-C10:0ACP) + Diphosphate in the cytosol. Acyl-[acyl-carrier-protein] synthetase  (n-C10:0) (EC 6.2.1.20), encoded by WP_029421569.1.
- Decanoyl-ACP (n-C10:0ACP) + H+ + Malonyl-[acyl-carrier protein] => 3-Oxododecanoyl-[acyl-carrier protein] + Acyl carrier protein + CO2 in the cytosol. 3-oxoacyl-[acyl-carrier-protein] synthase (n-C12:0) (EC 2.3.1.86), encoded by WP_029420548.1 or WP_029420552.1 or WP_029421168.1.
- 3-Oxododecanoyl-[acyl-carrier protein] + H+ + NADPH <=> (R)-3-Hydroxydodecanoyl-[acyl-carrier protein] + NADP+ in the cytosol. 3-oxoacyl-[acyl-carrier-protein] reductase (n-C12:0) (EC 2.3.1.86), encoded by WP_029420550.1 or WP_029421227.1 or WP_029421325.1 or WP_081841222.1 or WP_081841253.1.
- (R)-3-Hydroxydodecanoyl-[acyl-carrier protein] => H2O + Trans-Dodec-2-enoyl-[acyl-carrier protein] in the cytosol. 3-hydroxyacyl-[acyl-carrier-protein] dehydratase (n-C12:0) (EC 4.2.1.59), no gene assigned.
- H+ + NADH + Trans-Dodec-2-enoyl-[acyl-carrier protein] => Dodecanoyl-ACP (n-C12:0ACP) + NAD+ in the cytosol. Enoyl-[acyl-carrier-protein] reductase (NADH) (n-C12:0) (EC 2.3.1.-), encoded by WP_029421268.1.
- Acyl carrier protein + ATP + Octanoate (n-C8:0) => AMP + Octanoyl-ACP (n-C8:0ACP) + Diphosphate in the cytosol. Acyl-[acyl-carrier-protein] synthetase  (n-C8:0) (EC 6.2.1.), encoded by WP_029421569.1.
- H+ + Malonyl-[acyl-carrier protein] + Octanoyl-ACP (n-C8:0ACP) => 3-Oxodecanoyl-[acyl-carrier protein] + Acyl carrier protein + CO2 in the cytosol. 3-oxoacyl-[acyl-carrier-protein] synthase (n-C10:0) (EC 2.3.1.86), encoded by WP_029420548.1 or WP_029420552.1 or WP_029421168.1.
- 3-Oxodecanoyl-[acyl-carrier protein] + H+ + NADPH <=> (R)-3-Hydroxydecanoyl-[acyl-carrier protein] + NADP+ in the cytosol. 3-oxoacyl-[acyl-carrier-protein] reductase (n-C10:0) (EC 2.3.1.86), encoded by WP_029420550.1 or WP_029421227.1 or WP_029421325.1 or WP_081841222.1 or WP_081841253.1.
- (R)-3-Hydroxydecanoyl-[acyl-carrier protein] => H2O + Trans-Dec-2-enoyl-[acyl-carrier protein] in the cytosol. 3-hydroxyacyl-[acyl-carrier-protein] dehydratase (n-C10:0) (EC 4.2.1.59), no gene assigned.
- H+ + NADH + Trans-Dec-2-enoyl-[acyl-carrier protein] => Decanoyl-ACP (n-C10:0ACP) + NAD+ in the cytosol. Enoyl-[acyl-carrier-protein] reductase (NADH) (n-C10:0) (EC 2.3.1.-), encoded by WP_029421268.1.
- Trans-Dec-2-enoyl-[acyl-carrier protein] <=> Cis-dec-3-enoyl-[acyl-carrier protein] (n-C10:1) in the cytosol. Trans-2-decenoyl-ACP isomerase, no gene assigned.
- Cis-dec-3-enoyl-[acyl-carrier protein] (n-C10:1) + H+ + Malonyl-[acyl-carrier protein] => 3-oxo-cis-dodec-5-enoyl-[acyl-carrier protein] + Acyl carrier protein + CO2 in the cytosol. 3-oxoacyl-[acyl-carrier-protein] synthase (n-C12:1) (EC 2.3.1.41), encoded by WP_029420548.1 or WP_029420552.1.
- 3-oxo-cis-dodec-5-enoyl-[acyl-carrier protein] + H+ + NADPH => (R)-3-hydroxy-cis-dodec-5-enoyl-[acyl-carrier protein] + NADP+ in the cytosol. 3-oxoacyl-[acyl-carrier-protein] reductase (n-C12:1) (EC 1.1.1.100), encoded by WP_029420550.1 or WP_029421227.1 or WP_029421325.1 or WP_081841222.1 or WP_081841253.1.
- (R)-3-hydroxy-cis-dodec-5-enoyl-[acyl-carrier protein] => H2O + Trans-3-cis-5-dodecenoyl-[acyl-carrier protein] in the cytosol. 3-hydroxyacyl-[acyl-carrier-protein] dehydratase (n-C12:1) (EC 4.2.1.61), no gene assigned.
- H+ + NADH + Trans-3-cis-5-dodecenoyl-[acyl-carrier protein] => Cis-dodec-5-enoyl-[acyl-carrier protein] (n-C12:1) + NAD+ in the cytosol. Enoyl-[acyl-carrier-protein] reductase (NADH) (n-C12:1) (EC 1.3.1.9), encoded by WP_029421268.1.
- Cis-dodec-5-enoyl-[acyl-carrier protein] (n-C12:1) + H+ + Malonyl-[acyl-carrier protein] => 3-oxo-cis-myristol-7-eoyl-[acyl-carrier protein] + Acyl carrier protein + CO2 in the cytosol. 3-oxoacyl-[acyl-carrier-protein] synthase (n-C14:1) (EC 2.3.1.41), encoded by WP_029420548.1 or WP_029420552.1.
- 3-oxo-cis-myristol-7-eoyl-[acyl-carrier protein] + H+ + NADPH => (R)-3-hydroxy-cis-myristol-7-eoyl-[acyl-carrier protein] + NADP+ in the cytosol. 3-oxoacyl-[acyl-carrier-protein] reductase (n-C14:1) (EC 1.1.1.100), encoded by WP_029420550.1 or WP_029421227.1 or WP_029421325.1 or WP_081841222.1 or WP_081841253.1.
- (R)-3-hydroxy-cis-myristol-7-eoyl-[acyl-carrier protein] => H2O + Trans-3-cis-7-myristoleoyl-[acyl-carrier protein] in the cytosol. 3-hydroxyacyl-[acyl-carrier-protein] dehydratase (n-C14:1) (EC 4.2.1.61), no gene assigned.
- H+ + NADH + Trans-3-cis-7-myristoleoyl-[acyl-carrier protein] => NAD+ + Cis-tetradec-7-enoyl-[acyl-carrier protein] (n-C14:1) in the cytosol. Enoyl-[acyl-carrier-protein] reductase (NADH) (n-C14:1) (EC 1.3.1.9), encoded by WP_029421268.1.
- H+ + Malonyl-[acyl-carrier protein] + Cis-tetradec-7-enoyl-[acyl-carrier protein] (n-C14:1) => 3-oxo-cis-palm-9-eoyl-[acyl-carrier protein] + Acyl carrier protein + CO2 in the cytosol. 3-oxoacyl-[acyl-carrier-protein] synthase (n-C16:1) (EC 2.3.1.41), encoded by WP_029420548.1 or WP_029420552.1.
- 3-oxo-cis-palm-9-eoyl-[acyl-carrier protein] + H+ + NADPH => (R)-3-hydroxy-cis-palm-9-eoyl-[acyl-carrier protein] + NADP+ in the cytosol. 3-oxoacyl-[acyl-carrier-protein] reductase (n-C16:1) (EC 1.1.1.100), encoded by WP_029420550.1 or WP_029421227.1 or WP_029421325.1 or WP_081841222.1 or WP_081841253.1.
- (R)-3-hydroxy-cis-palm-9-eoyl-[acyl-carrier protein] => H2O + Trans-3-cis-9-palmitoleoyl-[acyl-carrier protein] in the cytosol. 3-hydroxyacyl-[acyl-carrier-protein] dehydratase (n-C16:1) (EC 4.2.1.61), no gene assigned.
- H+ + NADH + Trans-3-cis-9-palmitoleoyl-[acyl-carrier protein] => Cis-hexadec-9-enoyl-[acyl-carrier protein] (n-C16:1) + NAD+ in the cytosol. Enoyl-[acyl-carrier-protein] reductase (NADH) (n-C16:1) (EC 1.3.1.9), encoded by WP_029421268.1.
- 2 D-Alanine + ATP <=> ADP + D-Alanyl-D-alanine + H+ + Phosphate in the cytosol. D-alanine-D-alanine ligase (reversible) (EC 6.3.2.4), encoded by WP_029420203.1.
- D-Alanyl-D-alanine + ATP + UDP-N-acetylmuramoyl-L-alanyl-D-gamma-glutamyl-meso-2,6-diaminopimelate => ADP + H+ + Phosphate + UDP-N-acetylmuramoyl-L-alanyl-D-glutamyl-meso-2,6-diaminopimeloyl-D-alanyl-D-alanine in the cytosol. UDP-N-acetylmuramoyl-L-alanyl-D-glutamyl-meso-2,6-diaminopimeloyl-D-alanyl-D-alanine synthetase (EC 6.3.2.10), encoded by WP_051662860.1.
- Undecaprenyl phosphate + UDP-N-acetylmuramoyl-L-alanyl-D-glutamyl-meso-2,6-diaminopimeloyl-D-alanyl-D-alanine => Undecaprenyl-diphospho-N-acetylmuramoyl-L-alanyl-D-glutamyl-meso-2,6-diaminopimeloyl-D-alanyl-D-alanine + UMP in the cytosol. Phospho-N-acetylmuramoyl-pentapeptide-transferase (meso-2,6-diaminopimelate) (EC 2.7.8.13), encoded by WP_029420617.1.
- UDP-N-acetyl-D-glucosamine + Undecaprenyl-diphospho-N-acetylmuramoyl-L-alanyl-D-glutamyl-meso-2,6-diaminopimeloyl-D-alanyl-D-alanine => H+ + Undecaprenyl-diphospho-N-acetylmuramoyl-(N-acetylglucosamine)-L-ala-D-glu-meso-2,6-diaminopimeloyl-D-ala-D-ala + UDP in the cytosol. UDP-N-acetylglucosamine-N-acetylmuramyl-(pentapeptide)pyrophosphoryl-undecaprenol N-acetylglucosamine transferase (EC 2.4.1.227), encoded by WP_029420614.1 or WP_029422284.1.
- Undecaprenyl-diphospho-N-acetylmuramoyl-(N-acetylglucosamine)-L-ala-D-glu-meso-2,6-diaminopimeloyl-D-ala-D-ala [cytosol] <=> Undecaprenyl-diphospho-N-acetylmuramoyl-(N-acetylglucosamine)-L-ala-D-glu-meso-2,6-diaminopimeloyl-D-ala-D-ala [extracellular space]. PBP substrate translocator, encoded by WP_051663536.1.
- Two linked disacharide pentapeptide murein units (uncrosslinked, middle of chain) + Undecaprenyl-diphospho-N-acetylmuramoyl-(N-acetylglucosamine)-L-ala-D-glu-meso-2,6-diaminopimeloyl-D-ala-D-ala => H+ + Three linked disacharide pentapeptide murein units (uncrosslinked, middle of chain) + Undecaprenyl diphosphate in the extracellular space. Murein polymerizing transglycosylase 2 (three linked units), encoded by WP_081841191.1.
- Three linked disacharide pentapeptide murein units (uncrosslinked, middle of chain) => 2 D-Alanine + Three disacharide linked murein units (pentapeptide crosslinked tetrapeptide (A2pm->D-ala) tetrapeptide corsslinked tetrapeptide (A2pm->D-ala)) (middle of chain) in the extracellular space. Murein crosslinking transpeptidase 1A:(A2pm->D-ala) (periplasm), encoded by WP_081841191.1.
- H2O + Three disacharide linked murein units (pentapeptide crosslinked tetrapeptide (A2pm->D-ala) tetrapeptide corsslinked tetrapeptide (A2pm->D-ala)) (middle of chain) => D-Alanine + Three disacharide linked murein units (tetrapeptide crosslinked tetrapeptide (A2pm->D-ala) & tetrapeptide corsslinked tetrapeptide (A2pm->D-ala)) (middle of chain) in the extracellular space. Murein D,D-carboxypeptidase (murein5px4px4p) (periplasm) (EC 3.4.16.4), encoded by WP_081841069.1.
- H2O + Undecaprenyl diphosphate => H+ + Phosphate + Undecaprenyl phosphate in the extracellular space. Undecaprenyl-diphosphatase (periplasm), encoded by WP_029420711.1.
- 2 Undecaprenyl-diphospho-N-acetylmuramoyl-(N-acetylglucosamine)-L-ala-D-glu-meso-2,6-diaminopimeloyl-D-ala-D-ala => 2 H+ + Two linked disacharide pentapeptide murein units (uncrosslinked, middle of chain) + 2 Undecaprenyl diphosphate in the extracellular space. Murein polymerizing transglycosylase, encoded by WP_081841191.1.
- Two linked disacharide pentapeptide murein units (uncrosslinked, middle of chain) => D-Alanine + Two disacharide linked murein units, pentapeptide crosslinked tetrapeptide (A2pm->D-ala) (middle of chain) in the extracellular space. Murein crosslinking transpeptidase 1A:(A2pm->D-ala) (periplasm), encoded by WP_081841191.1.
- H2O + Two disacharide linked murein units, pentapeptide crosslinked tetrapeptide (A2pm->D-ala) (middle of chain) => D-Alanine + Two disacharide linked murein units, tetrapeptide corsslinked tetrapeptide (A2pm->D-ala) (middle of chain) in the extracellular space. Murein D,D-carboxypeptidase (murein5px4p) (periplasm) (EC 3.4.16.4), encoded by WP_081841069.1.
- Two linked disacharide pentapeptide murein units (uncrosslinked, middle of chain) => D-Alanyl-D-alanine + Two disacharide linked murein units, pentapeptide corsslinked tripeptide (A2pm->A2pm) (middle of chain) in the extracellular space. Murein crosslinking transpeptidase 1B:(A2pm->A2pm) (periplasm), encoded by WP_081841191.1.
- H2O + Two linked disacharide pentapeptide murein units (uncrosslinked, middle of chain) => D-Alanine + Two linked disacharide pentapeptide and tetrapeptide murein units (uncrosslinked, middle of chain) in the extracellular space. Murein D,D-carboxypeptidase (murein5p5p) (periplasm) (EC 3.4.16.4), encoded by WP_081841069.1.
- H2O + Two linked disacharide pentapeptide and tetrapeptide murein units (uncrosslinked, middle of chain) => D-Alanine + Two linked disacharide tetrapeptide murein units (uncrosslinked, middle of chain) in the extracellular space. Murein D,D-carboxypeptidase (murein5p4p) (periplasm) (EC 3.4.16.4), encoded by WP_081841069.1.
- Ethanolamine => Acetaldehyde + Ammonium in the cytosol. Ethanolamine ammonia-lyase (EC 4.3.1.7), no gene assigned.
- ATP [cytosol] + CoA [cytosol] + Decanoate (n-C10:0) [periplasm] + H+ [periplasm] => AMP [cytosol] + Decanoyl-CoA (n-C10:0CoA) [cytosol] + H+ [cytosol] + Diphosphate [cytosol]. Fatty-acid-CoA ligase (decanoate transport via vectoral Co-A coupling), encoded by WP_029421169.1 or WP_029421190.1 or WP_029421230.1 or WP_029421327.1 or WP_051663325.1 or WP_051663561.1 or WP_081841203.1.
- Decanoyl-CoA (n-C10:0CoA) + H2O => CoA + Decanoate (n-C10:0) + H+ in the cytosol. Fatty-acid-CoA thioesterase (decanoate) (EC 3.1.2.2), no gene assigned.
- ATP [cytosol] + CoA [cytosol] + Dodecanoate (n-C12:0) [periplasm] + H+ [periplasm] => AMP [cytosol] + Dodecanoyl-CoA (n-C12:0CoA) [cytosol] + H+ [cytosol] + Diphosphate [cytosol]. Fatty-acid-CoA ligase (dodecanoate transport via vectoral Co-A coupling), encoded by WP_029421169.1 or WP_029421190.1 or WP_029421230.1 or WP_029421327.1 or WP_051663325.1 or WP_051663561.1 or WP_081841203.1.
- ATP [cytosol] + CoA [cytosol] + H+ [periplasm] + Tetradecanoate (n-C14:0) [periplasm] => AMP [cytosol] + H+ [cytosol] + Diphosphate [cytosol] + Tetradecanoyl-CoA (n-C14:0CoA) [cytosol]. Fatty-acid-CoA ligase (tetradecanoate transport via vectoral Co-A coupling), encoded by WP_029421169.1 or WP_029421190.1 or WP_029421230.1 or WP_029421327.1 or WP_051663325.1 or WP_051663561.1 or WP_081841203.1.
- H2O + Tetradecanoyl-CoA (n-C14:0CoA) => CoA + H+ + Tetradecanoate (n-C14:0) in the cytosol. Fatty-acid-CoA thioesterase (tetradecanoate) (EC 3.1.2.2), encoded by WP_029420533.1.
- ATP [cytosol] + CoA [cytosol] + H+ [periplasm] + Tetradecenoate (n-C14:1) [periplasm] => AMP [cytosol] + H+ [cytosol] + Diphosphate [cytosol] + Tetradecenoyl-CoA (n-C14:1CoA) [cytosol]. Fatty-acid-CoA ligase (tetradecenoate transport via vectoral Co-A coupling), encoded by WP_029421169.1 or WP_029421190.1 or WP_029421230.1 or WP_029421327.1 or WP_051663325.1 or WP_051663561.1 or WP_081841203.1.
- ATP [cytosol] + CoA [cytosol] + H+ [periplasm] + Hexadecanoate (n-C16:0) [periplasm] => AMP [cytosol] + H+ [cytosol] + Palmitoyl-CoA (n-C16:0CoA) [cytosol] + Diphosphate [cytosol]. Fatty-acid-CoA ligase (hexadecanoate transport via vectoral Co-A coupling), encoded by WP_029421169.1 or WP_029421190.1 or WP_029421230.1 or WP_029421327.1 or WP_051663325.1 or WP_051663561.1 or WP_081841203.1.
- H2O + Palmitoyl-CoA (n-C16:0CoA) => CoA + H+ + Hexadecanoate (n-C16:0) in the cytosol. Fatty-acid-CoA thioesterase (hexadecanoate) (EC 3.1.2.22), encoded by WP_029420533.1.
- ATP [cytosol] + CoA [cytosol] + H+ [periplasm] + Hexadecenoate (n-C16:1) [periplasm] => AMP [cytosol] + H+ [cytosol] + Hexadecenoyl-CoA (n-C16:1CoA) [cytosol] + Diphosphate [cytosol]. Fatty-acid-CoA ligase (hexadecenoate transport via vectoral Co-A coupling), encoded by WP_029421169.1 or WP_029421190.1 or WP_029421230.1 or WP_029421327.1 or WP_051663325.1 or WP_051663561.1 or WP_081841203.1.
- H2O + Hexadecenoyl-CoA (n-C16:1CoA) => CoA + H+ + Hexadecenoate (n-C16:1) in the cytosol. Fatty-acid-CoA thioesterase (hexadecenoate), encoded by WP_029420533.1.
- ATP [cytosol] + CoA [cytosol] + H+ [periplasm] + Octadecanoate (n-C18:0) [periplasm] => AMP [cytosol] + H+ [cytosol] + Diphosphate [cytosol] + Stearoyl-CoA (n-C18:0CoA) [cytosol]. Fatty-acid-CoA ligase (octadecanoate transport via vectoral Co-A coupling), encoded by WP_029421169.1 or WP_029421190.1 or WP_029421230.1 or WP_029421327.1 or WP_051663325.1 or WP_051663561.1 or WP_081841203.1.
- ATP [cytosol] + CoA [cytosol] + H+ [periplasm] + Octadecenoate (n-C18:1) [periplasm] => AMP [cytosol] + H+ [cytosol] + Octadecenoyl-CoA (n-C18:1CoA) [cytosol] + Diphosphate [cytosol]. Fatty-acid-CoA ligase (octadecenoate transport via vectoral Co-A coupling), encoded by WP_029421169.1 or WP_029421190.1 or WP_029421230.1 or WP_029421327.1 or WP_051663325.1 or WP_051663561.1 or WP_081841203.1.
- ATP [cytosol] + CoA [cytosol] + H+ [periplasm] + Hexanoate (n-C6:0) [periplasm] => AMP [cytosol] + H+ [cytosol] + Hexanoyl-CoA (n-C6:0CoA) [cytosol] + Diphosphate [cytosol]. Fatty-acid-CoA ligase (hexanoate transport via vectoral Co-A coupling), encoded by WP_029421169.1 or WP_029421190.1 or WP_029421230.1 or WP_029421327.1 or WP_051663325.1 or WP_051663561.1 or WP_081841203.1.
- ATP [cytosol] + CoA [cytosol] + H+ [periplasm] + Octanoate (n-C8:0) [periplasm] => AMP [cytosol] + H+ [cytosol] + Octanoyl-CoA (n-C8:0CoA) [cytosol] + Diphosphate [cytosol]. Fatty-acid-CoA ligase (octanoate transport via vectoral Co-A coupling), encoded by WP_029421169.1 or WP_029421190.1 or WP_029421230.1 or WP_029421327.1 or WP_051663325.1 or WP_051663561.1 or WP_081841203.1.
- H2O + Octanoyl-CoA (n-C8:0CoA) => CoA + H+ + Octanoate (n-C8:0) in the cytosol. Fatty-acid-CoA thioesterase (octanoate), no gene assigned.
- Acetyl-CoA + D-Glucosamine 1-phosphate => N-Acetyl-D-glucosamine 1-phosphate + CoA + H+ in the cytosol. Glucosamine-1-phosphate N-acetyltransferase (EC 2.3.1.157), encoded by WP_029420719.1 or WP_029421943.1 or WP_029423098.1 or WP_081841699.1.
- N-Acetyl-D-glucosamine 1-phosphate + H+ + UTP => Diphosphate + UDP-N-acetyl-D-glucosamine in the cytosol. UDP-N-acetylglucosamine diphosphorylase (EC 2.7.7.23), encoded by WP_029420719.1 or WP_029421943.1 or WP_029423098.1 or WP_081841699.1.
- Phosphoenolpyruvate + UDP-N-acetyl-D-glucosamine => Phosphate + UDP-N-acetyl-3-O-(1-carboxyvinyl)-D-glucosamine in the cytosol. UDP-N-acetylglucosamine 1-carboxyvinyltransferase (EC 2.5.1.7), encoded by WP_029420612.1 or WP_029422320.1.
- H+ + NADPH + UDP-N-acetyl-3-O-(1-carboxyvinyl)-D-glucosamine => NADP+ + UDP-N-acetylmuramate in the cytosol. UDP-N-acetylenolpyruvoylglucosamine reductase (EC 1.3.1.98), encoded by WP_029420613.1.
- L-Alanine + ATP + UDP-N-acetylmuramate => ADP + H+ + Phosphate + UDP-N-acetylmuramoyl-L-alanine in the cytosol. UDP-N-acetylmuramoyl-L-alanine synthetase (EC 6.3.2.8), no gene assigned.
- ATP + D-Glutamate + UDP-N-acetylmuramoyl-L-alanine => ADP + H+ + Phosphate + UDP-N-acetylmuramoyl-L-alanyl-D-glutamate in the cytosol. UDP-N-acetylmuramoyl-L-alanyl-D-glutamate synthetase (EC 6.3.2.9), encoded by WP_029420616.1.
- Meso-2,6-Diaminoheptanedioate + ATP + UDP-N-acetylmuramoyl-L-alanyl-D-glutamate => ADP + H+ + Phosphate + UDP-N-acetylmuramoyl-L-alanyl-D-gamma-glutamyl-meso-2,6-diaminopimelate in the cytosol. UDP-N-acetylmuramoyl-L-alanyl-D-glutamyl-meso-2,6-diaminopimelate synthetase (EC 6.3.2.13), encoded by WP_051662924.1 or WP_051663448.1.
- CTP + D-Glucose 1-phosphate + H+ <=> Diphosphate + CDP-glucose in the cytosol. Alpha-D-glucose cytidylyltransferase (EC 2.7.7.33), no gene assigned.
- CDP-glucose => H2O + CDP-4-dehydro-6-deoxy-D-glucose in the cytosol. CDP glucose 4 6 dehydratase (EC 4.2.1.45), no gene assigned.
- H+ + NADH + CDP-4-dehydro-6-deoxy-D-glucose => H2O + NAD+ + CDP-4-dehydro-3-6-dideoxy-D-glucose in the cytosol. CDP 4 dehydro 6 deoxyglucose reductase, no gene assigned.
- H+ + NADH + CDP-4-dehydro-3-6-dideoxy-D-glucose => NAD+ + CDP-abequose in the cytosol. CDP abequose synthase, no gene assigned.
- CDP-abequose + Undecaprenyl diphosphate galactose-rhamnose-mannose => CDP + H+ + Undecaprenyl diphosphate galactose-rhamnose-mannose-abequose in the cytosol. Abequosyl transferase, no gene assigned.
- Acetyl-CoA + Undecaprenyl diphosphate galactose-rhamnose-mannose-abequose => CoA + Undecaprenyl diphosphate galactose-rhamnose-mannose-abequose-acetyl in the cytosol. O-antigen Acetyl-Transferase, no gene assigned.
- DTTP + D-Glucose 1-phosphate + H+ => DTDPglucose + Diphosphate in the cytosol. Glucose-1-phosphate thymidylyltransferase (EC 2.7.7.24), encoded by WP_029422346.1 or WP_029422349.1.
- DTDPglucose => DTDP-4-dehydro-6-deoxy-D-glucose + H2O in the cytosol. DTDPglucose 4,6-dehydratase (EC 4.2.1.46), encoded by WP_029420727.1 or WP_029421615.1 or WP_029422350.1.
- DTDP-4-dehydro-6-deoxy-D-glucose => DTDP-4-dehydro-6-deoxy-L-mannose in the cytosol. DTDP-4-dehydrorhamnose 3,5-epimerase (EC 5.1.3.13), encoded by WP_029422353.1.
- DTDP-4-dehydro-6-deoxy-L-mannose + H+ + NADPH => DTDP-L-rhamnose + NADP+ in the cytosol. DTDP-4-dehydrorhamnose reductase (EC 1.1.1.133), encoded by WP_029422352.1.
- DTDP-L-rhamnose + Undecaprenyl diphosphate galactose => DTDP + H+ + Undecaprenyl diphosphate galactose-rhamnose in the cytosol. Rhamnosyl transferase, no gene assigned.
- GDP-D-mannose + Undecaprenyl diphosphate galactose-rhamnose => GDP + H+ + Undecaprenyl diphosphate galactose-rhamnose-mannose in the cytosol. Mannosyl transferase, no gene assigned.
- D-Glucose 1-phosphate + H+ + UTP => Diphosphate + UDPglucose in the cytosol. UTP-glucose-1-phosphate uridylyltransferase (irreversible) (EC 2.7.7.9), encoded by WP_029422506.1.
- H2O + 2 NAD+ + UDPglucose => 3 H+ + 2 NADH + UDP-D-glucuronate in the cytosol. UDPglucose 6-dehydrogenase (EC 1.1.1.22), encoded by WP_029419968.1.
- D-Fructose 6-phosphate + L-Glutamine => D-Glucosamine 6-phosphate + L-Glutamate in the cytosol. Glutamine-fructose-6-phosphate transaminase (EC 2.6.1.16), encoded by WP_029421837.1.
- D-Glucosamine 1-phosphate <=> D-Glucosamine 6-phosphate in the cytosol. Phosphoglucosamine mutase (EC 5.4.2.10), encoded by WP_029421838.1.
- H2O + Two linked disacharide pentapeptide and tripeptide murein units (uncrosslinked, middle of chain) => D-Alanine + Two linked disacharide tetrapeptide and tripeptide murein units (uncrosslinked, middle of chain) in the extracellular space. Murein D,D-carboxypeptidase (murein5p3p) (periplasm) (EC 3.4.16.4), encoded by WP_081841069.1.
- H2O + 1D-myo-Inositol 1-phosphate => Myo-Inositol + Phosphate in the cytosol. Myo-inositol 1-phosphatase (EC 3.1.3.25), encoded by WP_029423180.1.
- H2O + Undecaprenyl diphosphate => H+ + Phosphate + Undecaprenyl phosphate in the cytosol. Undecaprenyl-diphosphatase, encoded by WP_029420343.1 or WP_029420711.1 or WP_029421535.1 or WP_051662810.1.
- 2 H+ + Undecaprenyl phosphate + UDPgalactose => UMP + Undecaprenyl diphosphate galactose in the cytosol. Undecaprenol-phosphate galactosephosphotransferase, no gene assigned.
- GDP-D-mannose + H2O => GMP + 2 H+ + D-Mannose 1-phosphate in the cytosol. GDP-mannose phyrophosphatase (EC 3.6.1.21), no gene assigned.
- GDP + H+ + D-Mannose 1-phosphate => GDP-D-mannose + Phosphate in the cytosol. Mannose-1-phosphate guanylyltransferase (GDP) (EC 2.7.7.22), encoded by WP_035462320.1.

Genes: WP_029420550.1, WP_029421227.1, WP_029421325.1, WP_081841222.1, WP_081841253.1, WP_029420548.1, WP_029420552.1, WP_029421168.1, WP_029421569.1, WP_029420203.1, WP_029421268.1, WP_029420533.1, WP_029421169.1, WP_029421190.1, WP_029421230.1, WP_029421327.1, WP_051663325.1, WP_051663561.1, WP_081841203.1, WP_029420719.1, WP_029421943.1, WP_029423098.1, WP_081841699.1, WP_029422346.1, WP_029422349.1, WP_029422506.1, WP_029421837.1, WP_035462320.1, WP_081841191.1, WP_081841069.1, WP_029423180.1, WP_029420617.1, WP_029421838.1, WP_029422353.1, WP_029422352.1, WP_029420727.1, WP_029421615.1, WP_029422350.1, WP_051662924.1, WP_051663448.1, WP_051663536.1, WP_029420612.1, WP_029422320.1, WP_029420614.1, WP_029422284.1, WP_029420616.1, WP_029420613.1, WP_029420343.1, WP_029420711.1, WP_029421535.1, WP_051662810.1, WP_029419968.1, WP_051662860.1

Subsystem: Cell Envelope Biosynthesis